Menaquinone biosynthesis in Mycolicibacillus koreensis JCM 19956

Genome GCF_010731835.1 (Actinomycetota); 8 of 12 orthologous groups present.

- MenF, Isochorismate synthase (COG1169; EC 5.4.4.2): G6N11_RS09980 (WP_085302512.1, 365 aa)
  chorismate = isochorismate
- MenD, 2-succinyl-5-enolpyruvyl-6-hydroxy-3-cyclohexene-1-carboxylate synthase (COG1165; EC 2.2.1.9): G6N11_RS12240 (WP_069391787.1, 552 aa)
  isochorismate + 2-oxoglutarate + H(+) = 5-enolpyruvoyl-6-hydroxy-2-succinyl-cyclohex-3-ene-1-carboxylate + CO2
- MenH, 2-succinyl-6-hydroxy-2,4-cyclohexadiene-1-carboxylate synthase (COG0596; EC 4.2.99.20): G6N11_RS02235 (WP_069391511.1, 286 aa), G6N11_RS02470 (WP_085302057.1, 517 aa), G6N11_RS02915 (WP_005086619.1, 303 aa), G6N11_RS03785 (WP_069390915.1, 303 aa), G6N11_RS07390 (WP_163797126.1, 277 aa), G6N11_RS08040 (WP_069392613.1, 597 aa), G6N11_RS08310 (WP_069392713.1, 188 aa), G6N11_RS09760 (WP_085305802.1, 320 aa), G6N11_RS09915 (WP_109561710.1, 261 aa), G6N11_RS10735 (WP_109561845.1, 278 aa), G6N11_RS10945 (WP_085304764.1, 364 aa), G6N11_RS11635 (WP_069392811.1, 301 aa), G6N11_RS12025 (WP_085301883.1, 299 aa), G6N11_RS12245 (WP_109470076.1, 263 aa), G6N11_RS12570 (WP_163797180.1, 288 aa), G6N11_RS12690 (WP_085303659.1, 604 aa), G6N11_RS15260 (WP_085305438.1, 298 aa), G6N11_RS15810 (WP_085305254.1, 287 aa), G6N11_RS16015 (WP_234806811.1, 320 aa), G6N11_RS17310 (WP_085303756.1, 317 aa), G6N11_RS17495 (WP_085303802.1, 324 aa), G6N11_RS17585 (WP_069393168.1, 257 aa), G6N11_RS17970 (WP_234806804.1, 291 aa), G6N11_RS18170 (WP_069393691.1, 286 aa), G6N11_RS20130 (WP_085305482.1, 288 aa), G6N11_RS20270 (WP_085304402.1, 286 aa), G6N11_RS20275 (WP_085304429.1, 304 aa)
  5-enolpyruvoyl-6-hydroxy-2-succinyl-cyclohex-3-ene-1-carboxylate = (1R,6R)-6-hydroxy-2-succinyl-cyclohexa-2,4-diene-1-carboxylate + pyruvate
- MenE/FadK, O-succinylbenzoic acid-CoA ligase (COG0318; EC 6.2.1.26): G6N11_RS00065 (WP_069393679.1, 508 aa), G6N11_RS00295 (WP_069392130.1, 468 aa), G6N11_RS00335 (WP_069392122.1, 592 aa), G6N11_RS01185 (WP_085304328.1, 566 aa), G6N11_RS02245 (WP_085302085.1, 544 aa), G6N11_RS03000 (WP_005086603.1, 517 aa), G6N11_RS03090 (WP_005118169.1, 539 aa), G6N11_RS03680 (WP_085302461.1, 505 aa), G6N11_RS03735 (WP_069390909.1, 610 aa), G6N11_RS04365 (WP_235671926.1, 996 aa), G6N11_RS08135 (WP_069392626.1, 509 aa), G6N11_RS08405 (WP_085304136.1, 594 aa), G6N11_RS09725 (WP_084229049.1, 509 aa), G6N11_RS10405 (WP_085305732.1, 553 aa), G6N11_RS11055 (WP_085304894.1, 515 aa), G6N11_RS11805 (WP_085301936.1, 2560 aa), G6N11_RS12255 (WP_069391789.1, 533 aa), G6N11_RS12320 (WP_109561752.1, 347 aa), G6N11_RS14180 (WP_069390723.1, 556 aa), G6N11_RS14790 (WP_275080465.1, 542 aa), G6N11_RS16005 (WP_085305356.1, 545 aa), G6N11_RS16480 (WP_085303918.1, 630 aa), G6N11_RS17750 (WP_085304074.1, 509 aa), G6N11_RS18020 (WP_069393772.1, 549 aa), G6N11_RS18065 (WP_264033582.1, 505 aa), G6N11_RS18240 (WP_085304628.1, 544 aa), G6N11_RS18440 (WP_069392948.1, 524 aa), G6N11_RS19825 (WP_085305336.1, 545 aa), G6N11_RS19990 (WP_085305034.1, 543 aa)
  2-succinylbenzoate + ATP + CoA = 2-succinylbenzoyl-CoA + AMP + diphosphate
- MenB, 1,4-dihydroxy-2-naphthoyl-CoA synthase (COG0447; EC 4.1.3.36): G6N11_RS12270 (WP_085303604.1, 304 aa)
  2-succinylbenzoyl-CoA + H(+) = 1,4-dihydroxy-2-naphthoyl-CoA + H2O
- FadM, 1,4-dihydroxy-2-naphthoyl-CoA hydrolase (COG0824; EC 3.1.2.28): G6N11_RS01460 (WP_069393438.1, 138 aa), G6N11_RS14800 (WP_069393253.1, 157 aa)
  1,4-dihydroxy-2-naphthoyl-CoA + H2O = 1,4-dihydroxy-2-naphthoate + CoA + H(+)
- MenA, 1,4-dihydroxy-2-naphthoate polyprenyltransferase (COG1575; EC 2.5.1.74): G6N11_RS12340 (WP_085303619.1, 290 aa)
  an all-trans-polyprenyl diphosphate + 1,4-dihydroxy-2-naphthoate + H(+) = a 2-demethylmenaquinol + CO2 + diphosphate
- Add, 6-amino-6-deoxyfutalosine deaminase (COG1816; EC 3.5.4.40): G6N11_RS10645 (WP_069391146.1, 371 aa)
  6-amino-6-deoxyfutalosine + H2O + H(+) = futalosine + NH4(+)
Not found in this genome: MenC (COG1441), MqnA (COG1427), MtnN (COG0775), MqnD (COG2107)
